Organism: Mus musculus (translated from human by orthology)

Regulation collected from pathway and interaction resources:
Gsk3b (Glycogen synthase kinase-3 beta) inhibits (majority of sources) or activates [this gene product] [ACSN, CancerCellMap, HPRD, HPRD-phos, NetPath, NetworKIN, PhosphoPoint, PhosphoSite, SIGNOR, SPIKE, Wang, iPTMnet, phosphoELM; PMID 11967263, 14663202, 15020233, 15465828, 16944320, 21828089, 8524413, 9832503, 12794074, 15302935, 18669648, 20068231, 17570479]
Jag1 (Protein jagged-1) activates (majority of sources) or inhibits [this gene product] [ACSN, CellCall, CellChatDB, CellPhoneDB, CellTalkDB, Cui2007, DLRP, Fantom5, HINT, HPMR, HPRD, ICELLNET, KEGG-MEDICUS, NetPath, Ramilowski2015, SIGNOR, SPIKE, STRING, SignaLink3, UniProt, Wang, connectomeDB2020, iTALK; PMID 22330899, 22363130, 10551863, 10958687, 22353464, 16921404, 11, 18660822, 18988627, 21071413, 23331499]
Jag2 (Protein jagged-2) activates (majority of sources) or inhibits [this gene product] [CellCall, CellChatDB, CellPhoneDB, CellTalkDB, Cui2007, DLRP, Fantom5, HPRD, ICELLNET, KEGG-MEDICUS, NetPath, Ramilowski2015, SIGNOR, SPIKE, STRING, SignaLink3, UniProt, Wang, connectomeDB2020, iTALK; PMID 10958687, 22353464, 16921404, 16713569, 18988627, 21071413, 23331499]
Adam10 (Disintegrin and metalloproteinase domain-containing protein 10) activates [this gene product] [ACSN, CellTalkDB, SignaLink3, Wang; PMID 19601831, 19704010, 19726682, 24842903, 10423016, 23331499]
Dll4 (Delta-like protein 4) activates [this gene product] [CellCall, CellChatDB, CellPhoneDB, CellTalkDB, DLRP, ICELLNET, KEGG-MEDICUS, LRdb, Ramilowski2015, STRING, Wang, connectomeDB2020, iTALK; PMID 30181175, 22353464, 22842086, 30289388, 15137944, 19494260]
Dll1 (Delta-like protein 1) activates [this gene product] [BioGRID, CellCall, CellChatDB, CellPhoneDB, CellTalkDB, Cui2007, DLRP, Fantom5, HPRD, ICELLNET, KEGG-MEDICUS, NetPath, Ramilowski2015, SIGNOR, SPIKE, STRING, UniProt, Wang, connectomeDB2020, iTALK; PMID 10958687, 9244302, 22353464, 21685328, 23111325]
Dll3 (Delta-like protein 3) activates [this gene product] [CellCall, CellChatDB, CellPhoneDB, CellTalkDB, DLRP, ICELLNET, KEGG-MEDICUS, LRdb, SignaLink3, Wang, connectomeDB2020, iTALK; PMID 22353464, 29910816, 16921404, 11823422, 23331499]
Adam17 (Disintegrin and metalloproteinase domain-containing protein 17) activates [this gene product] [ACSN, KEGG-MEDICUS, Wang; PMID 19601831, 19704010, 19726682]
Cntn1 (Contactin-1) acts on [this gene product] [CellChatDB, CellPhoneDB, Cui2007, HPRD, ICELLNET, NetPath, SPIKE, Wang, connectomeDB2020; PMID 14567914, 33957164]
Ltc4s (Leukotriene C4 synthase) activates [this gene product] [SignaLink3; PMID 11101851, 23331499]
Maml2 activates [this gene product] [Cui2007, HPRD, NetPath, SPIKE, SignaLink3, Wang; PMID 12370315, 23331499]
Maml3 activates [this gene product] [CancerCellMap, Cui2007, HPRD, NetPath, SIGNOR, SPIKE, SignaLink3, Wang; PMID 12370315, 23331499]
Mdk (Midkine) activates [this gene product] [ICELLNET, SIGNOR, SignaLink3, connectomeDB2020; PMID 18469519, 23331499]
App (Amyloid-beta precursor protein) acts on [this gene product] [CellTalkDB; PMID 16118793]
Dlk1 acts on [this gene product] [CellChatDB, CellPhoneDB, CellTalkDB, DLRP, ICELLNET, LRdb, connectomeDB2020, iTALK; PMID 22353464]
Gxylt1 activates [this gene product] [SIGNOR; PMID 22117070]
Gxylt2 (Glucoside xylosyltransferase 2) activates [this gene product] [SIGNOR; PMID 22117070]
Lfng (Beta-1,3-N-acetylglucosaminyltransferase lunatic fringe) inhibits (majority of sources) or activates [this gene product] [CellCall, Cui2007, HPRD, SIGNOR, SPIKE, Wang; PMID 11346656]
Maml1 (Mastermind-like protein 1) activates [this gene product] [CancerCellMap, Cui2007, HPRD, NetPath, SIGNOR, SPIKE, Wang; PMID 11101851]
Mfng (Beta-1,3-N-acetylglucosaminyltransferase manic fringe) inhibits (majority of sources) or activates [this gene product] [CancerCellMap, CellCall, CellTalkDB, Cui2007, Fantom5, HPRD, KEGG-MEDICUS, Ramilowski2015, SIGNOR, SPIKE, Wang, connectomeDB2020, iTALK; PMID 11346656]
Poglut1 (Protein O-glucosyltransferase 1) activates [this gene product] [SIGNOR; PMID 22872643]
Psen1 (Presenilin-1) activates [this gene product] [CellTalkDB, Cellinker, Fantom5, HPRD, NetPath, Ramilowski2015, SPIKE, Wang, connectomeDB2020, iTALK; PMID 11518718]
Psen2 activates [this gene product] [Cui2007, HPRD, NetPath, SPIKE, Wang; PMID 11518718]
Signalling regulators without a cited paper, each activates [this gene product]: Aph1a, Aph1b, Aph1c, Furin, Ncstn, Psenen, Rfng [Wang]; Kat5, Usp6nl [Cui2007, Wang]
Signalling regulators without a cited paper, each inhibits [this gene product]: Dvl1, Dvl2, Dvl3, Numb, Numbl [Wang]
Ar (Androgen receptor) regulates transcription of [this gene product] [HTRIdb; PMID 20610535]
E2f4 (Transcription factor E2F4) regulates transcription of [this gene product] [HTRIdb; PMID 17531812]
Esr1 (Estrogen receptor) induces transcription of [this gene product] [DoRothEA-A, HTRI, HTRIdb, PAZAR, DoRothEA confidence A; PMID 19376833]
Esr2 (Estrogen receptor beta) induces transcription of [this gene product] [HTRI, HTRIdb, DoRothEA confidence D; PMID 19376833]
Foxp3 (Forkhead box protein P3) regulates transcription of [this gene product] [HTRIdb; PMID 20554955]
Transcription factors without a cited paper, each induces transcription of [this gene product]: Pgr [KEGG, KEGG-MEDICUS]
Phosphorylation at Thr2069 by Gsk3b [HPRD, KEA, SIGNOR; PMID 12794074]
Phosphorylation at Ser2071 by Gsk3b [HPRD, KEA, PhosphoSite, SIGNOR, phosphoELM; PMID 15302935, 18669648, 20068231, 12794074]
Phosphorylation at Thr2075 by Gsk3b [HPRD, KEA, PhosphoSite, SIGNOR, phosphoELM; PMID 12794074, 18669648]
Phosphorylation at Ser2094 by Gsk3b [HPRD, KEA, PhosphoSite, SIGNOR; PMID 12794074]
Binding partners, no direction known: Mef2c [SPIKE, Wang; PMID 10082551]; [this gene product] [HINT, NetPath; PMID 17401372, 10958687, 11518718, 12370315, 12794074]; Smad1 [HPRD, SPIKE; PMID 15231748]

Target: Notch2
Identifier: O35516
Protein name: Neurogenic locus notch homolog protein 2